A KEGG organism pathway
Organism: Aerococcus urinaeequi (Prokaryotes > Bacteria > Bacilli > Aerococcus)
Derived from the reference map by orthology, which does not show that the pathway is active here.

Reaction sequence 1
1. Acetyl-CoA <=> Acetyl phosphate. Acetyl-CoA + Orthophosphate <=> CoA + Acetyl phosphate (R00230, EC 2.3.1.8). Catalysed by phosphate acetyltransferase: eutD (APT62_03830).
2. Acetyl phosphate <=> Acetate. ATP + Acetate <=> ADP + Acetyl phosphate (R00315, EC 2.7.2.1). Catalysed by acetate kinase: APT62_06045.

Further reactions
  Acetyl-CoA => Malonyl-CoA. ATP + Acetyl-CoA + HCO3- <=> ADP + Orthophosphate + Malonyl-CoA (R00742, EC 6.4.1.2). Catalysed by acetyl-CoA carboxylase, biotin carboxylase subunit: APT62_05250; acetyl-CoA carboxylase carboxyl transferase subunit alpha: APT62_05240; acetyl-CoA carboxylase carboxyl transferase subunit beta: APT62_05245; acetyl-CoA carboxylase biotin carboxyl carrier protein: APT62_05260.
  Acetoacetyl-CoA => Acetyl-CoA. 2 Acetyl-CoA <=> CoA + Acetoacetyl-CoA (R00238, EC 2.3.1.9). Catalysed by acetyl-CoA C-acetyltransferase: APT62_01035, APT62_04770.
  Pyruvate => Oxaloacetate. ATP + Pyruvate + HCO3- <=> ADP + Orthophosphate + Oxaloacetate (R00344, EC 6.4.1.1). Catalysed by pyruvate carboxylase: APT62_02715.
  Formate + Tetrahydrofolate => 10-Formyltetrahydrofolate. Tetrahydrofolate + Formate + ATP <=> ADP + Orthophosphate + 10-Formyltetrahydrofolate (R00943, EC 6.3.4.3). Catalysed by formate--tetrahydrofolate ligase: APT62_03730.
  10-Formyltetrahydrofolate => 5,10-Methenyltetrahydrofolate. 5,10-Methenyltetrahydrofolate + H2O <=> 10-Formyltetrahydrofolate + H+ (R01655, EC 3.5.4.9). Catalysed by methylenetetrahydrofolate dehydrogenase (NADP+) / methenyltetrahydrofolate cyclohydrolase: APT62_04320.
  5,10-Methenyltetrahydrofolate => 5,10-Methylenetetrahydrofolate. 5,10-Methylenetetrahydrofolate + NADP+ <=> 5,10-Methenyltetrahydrofolate + NADPH (R01220, EC 1.5.1.5). Catalysed by methylenetetrahydrofolate dehydrogenase (NADP+) / methenyltetrahydrofolate cyclohydrolase: APT62_04320.

This pathway is Carbon fixation pathways in prokaryotes - Aerococcus urinaeequi.
KEGG pathway aui00720
Class: Metabolism > Energy metabolism

Modules complete in this genome
  Phosphate acetyltransferase-acetate kinase pathway, acetyl-CoA => acetate (M00579)
